EMBL GEMs Nocardiopsis listeri NBRC 13360: Membrane Metabolism
Organism: Nocardiopsis listeri NBRC 13360
9 reactions and 2 genes.
The model file names no subsystems; reactions are grouped by the subsystem or pathway that their identifiers have in BiGG, VMH, KEGG or MetaCyc, so a group may be only a fragment of its pathway.

reaction | equation | compartment | EC | gene rule | PMID
FASm220 | 3 H+ + (S)-Methylmalonyl-CoA + 2 NADPH + Arachidic acid → CO2 + CoA + H2O + 2 NADP+ + Methyl behenic acid | cytosol | - | WP_067597167.1 | -
FASm240 | 3 H+ + (S)-Methylmalonyl-CoA + 2 NADPH + Methyl behenic acid → CO2 + CoA + H2O + 2 NADP+ + Dimethyl lignoceric acid | cytosol | - | WP_067597167.1 | -
FASm260 | 3 H+ + (S)-Methylmalonyl-CoA + 2 NADPH + Dimethyl lignoceric acid → CO2 + CoA + H2O + 2 NADP+ + Tri-methyl hexacosanoate | cytosol | - | WP_067597167.1 | -
FASm280 | 3 H+ + (S)-Methylmalonyl-CoA + 2 NADPH + Tri-methyl hexacosanoate → CO2 + CoA + H2O + 2 NADP+ + Tetra-methyl octacosanoate | cytosol | - | WP_067597167.1 | -
PDIMAS | 2 H+ + 2 Tetra-methyl octacosanoate + Phthiocerol A → 2 H2O + Phthiocerol dimycocerosate A (Mtb) | cytosol | - | - | -
PREPTHS | 14 H+ + 2 Malonyl-CoA + 2 (S)-Methylmalonyl-CoA + 10 NADPH + Eicosanoyl-ACP (n-C20:0) → 2 CO2 + 4 CoA + 5 H2O + 10 NADP+ + Phthiocerol precursor bound ACP | cytosol | - | - | -
PREPHACPH | H2O + Phthiocerol precursor bound ACP → Acyl carrier protein + H+ + Phthiocerol precursor | cytosol | - | WP_067608966.1 | -
PHTHDLS | H+ + Phthiocerol precursor → CO2 + Phthiodolone | cytosol | - | - | -
PHTHS | S-Adenosyl-L-methionine + NADPH + Phthiodolone → S-Adenosyl-L-homocysteine + NADP+ + Phthiocerol A | cytosol | - | - | -